A KEGG organism pathway
Organism: Cottoperca gobio (Eukaryotes > Animals > Fishes > other Teleostei)
Projected from a reference pathway through KEGG orthologs, so not all of it need apply to this organism.

Reaction sequence 1
1. L-Lysine => N6-(L-1,3-Dicarboxypropyl)-L-lysine. N6-(L-1,3-Dicarboxypropyl)-L-lysine + NADP+ + H2O <=> L-Lysine + 2-Oxoglutarate + NADPH + H+ (R00716, EC 1.5.1.8). Catalysed by alpha-aminoadipic semialdehyde synthase: aass (115009199).
2. N6-(L-1,3-Dicarboxypropyl)-L-lysine <=> L-2-Aminoadipate 6-semialdehyde. N6-(L-1,3-Dicarboxypropyl)-L-lysine + NAD+ + H2O <=> L-Glutamate + L-2-Aminoadipate 6-semialdehyde + NADH + H+ (R02313, EC 1.5.1.9). Catalysed by alpha-aminoadipic semialdehyde synthase: aass.
3. L-2-Aminoadipate 6-semialdehyde => L-2-Aminoadipate. L-2-Aminoadipate 6-semialdehyde + NAD+ + H2O <=> L-2-Aminoadipate + NADH + H+ (R03102, EC 1.2.1.31). Catalysed by aldehyde dehydrogenase family 7 member A1: aldh7a1 (115006729). Alternatively: L-2-Aminoadipate 6-semialdehyde + NADP+ + H2O <=> L-2-Aminoadipate + NADPH + H+ (R03103, EC 1.2.1.31). Catalysed by aldehyde dehydrogenase family 7 member A1: aldh7a1.
4. L-2-Aminoadipate <=> 2-Oxoadipate. L-2-Aminoadipate + 2-Oxoglutarate <=> 2-Oxoadipate + L-Glutamate (R01939, EC 2.6.1.39). Catalysed by kynurenine/2-aminoadipate aminotransferase: aadat (115024017).
5. 2-Oxoadipate + Enzyme N6-(lipoyl)lysine => [Dihydrolipoyllysine-residue succinyltransferase] S-glutaryldihydrolipoyllysine. 2-Oxoadipate + Enzyme N6-(lipoyl)lysine <=> [Dihydrolipoyllysine-residue succinyltransferase] S-glutaryldihydrolipoyllysine + CO2 (R01940, EC 1.2.4.-). Catalysed by 2-oxoadipate dehydrogenase E1 component: dhtkd1 (115010070). Alternatively: 2-Oxoadipate + Thiamin diphosphate <=> 4-Carboxy-1-hydroxybutyryl-ThPP + CO2 (R13166, EC 1.2.4.-). Catalysed by 2-oxoadipate dehydrogenase E1 component: dhtkd1. Then: 4-Carboxy-1-hydroxybutyryl-ThPP + Enzyme N6-(lipoyl)lysine <=> [Dihydrolipoyllysine-residue succinyltransferase] S-glutaryldihydrolipoyllysine + Thiamin diphosphate (R13167, EC 1.2.4.-). Catalysed by 2-oxoadipate dehydrogenase E1 component: dhtkd1.
6. [Dihydrolipoyllysine-residue succinyltransferase] S-glutaryldihydrolipoyllysine => Glutaryl-CoA. Glutaryl-CoA + Enzyme N6-(dihydrolipoyl)lysine <=> CoA + [Dihydrolipoyllysine-residue succinyltransferase] S-glutaryldihydrolipoyllysine (R02571, EC 2.3.1.61). Catalysed by 2-oxoglutarate dehydrogenase E2 component (dihydrolipoamide succinyltransferase): 115003831, dlst (115027779).
* Alternative to steps 5-6: 2-Oxoadipate => Glutaryl-CoA. 2-Oxoadipate + CoA + NAD+ <=> Glutaryl-CoA + CO2 + NADH + H+ (R01933, EC 1.2.1.-). Catalysed by dihydrolipoyl dehydrogenase: dld (115009572); 2-oxoglutarate dehydrogenase E2 component (dihydrolipoamide succinyltransferase): 115003831, dlst; 2-oxoadipate dehydrogenase E1 component: dhtkd1.
7. New starting compound: Enzyme N6-(dihydrolipoyl)lysine => Enzyme N6-(lipoyl)lysine. Enzyme N6-(dihydrolipoyl)lysine + NAD+ <=> Enzyme N6-(lipoyl)lysine + NADH + H+ (R07618, EC 1.8.1.4). Catalysed by dihydrolipoyl dehydrogenase: dld.
8. From the product of step 6: Glutaryl-CoA => Crotonoyl-CoA. Glutaryl-CoA + Electron-transferring flavoprotein <=> Crotonoyl-CoA + Reduced electron-transferring flavoprotein + CO2 (R02488, EC 1.3.8.6). Catalysed by glutaryl-CoA dehydrogenase: 115012461, gcdha (115015597).
9. Crotonoyl-CoA => (S)-3-Hydroxybutanoyl-CoA. (S)-3-Hydroxybutanoyl-CoA <=> Crotonoyl-CoA + H2O (R03026, EC 4.2.1.17). Catalysed by enoyl-CoA hydratase: echs1 (115019964); enoyl-CoA hydratase / 3-hydroxyacyl-CoA dehydrogenase / 3,2-trans-enoyl-CoA isomerase: ehhadh (115025945); enoyl-CoA hydratase / long-chain 3-hydroxyacyl-CoA dehydrogenase: hadhab (115027323).
10. (S)-3-Hydroxybutanoyl-CoA <=> Acetoacetyl-CoA. (S)-3-Hydroxybutanoyl-CoA + NAD+ <=> Acetoacetyl-CoA + NADH + H+ (R01975, EC 1.1.1.35). Catalysed by 3-hydroxyacyl-CoA dehydrogenase: hadh (115010035), hadh (115010260); enoyl-CoA hydratase / 3-hydroxyacyl-CoA dehydrogenase / 3,2-trans-enoyl-CoA isomerase: ehhadh.

Further reactions
* Acetoacetyl-CoA => Acetyl-CoA. 2 Acetyl-CoA <=> CoA + Acetoacetyl-CoA (R00238, EC 2.3.1.9). Catalysed by acetyl-CoA C-acetyltransferase: acat2 (115003730), acat1 (115019462).
* L-Pipecolate => (S)-2,3,4,5-Tetrahydropyridine-2-carboxylate. L-Pipecolate + Oxygen <=> (S)-2,3,4,5-Tetrahydropyridine-2-carboxylate + Hydrogen peroxide (R02204, EC 1.5.3.7). Catalysed by sarcosine oxidase / L-pipecolate oxidase: pipox (115017876).
* Protein lysine => Procollagen 5-hydroxy-L-lysine. Protein lysine + 2-Oxoglutarate + Oxygen <=> Procollagen 5-hydroxy-L-lysine + Succinate + CO2 (R03376, EC 1.14.11.4). Catalysed by procollagen-lysine,2-oxoglutarate 5-dioxygenase 1: plod1a (115019519); procollagen-lysine,2-oxoglutarate 5-dioxygenase 2: plod2 (115025722).
* Procollagen 5-hydroxy-L-lysine => 5-(D-Galactosyloxy)-L-lysine-procollagen. UDP-alpha-D-galactose + Procollagen 5-hydroxy-L-lysine <=> UDP + 5-(D-Galactosyloxy)-L-lysine-procollagen (R03380, EC 2.4.1.50). Catalysed by collagen beta-1,O-galactosyltransferase: colgalt2b (115007620), colgalt1a (115011677), 115012648, cercam (115016605), 115022776.
* L-Hydroxylysine => 5-Phosphooxy-L-lysine. GTP + L-Hydroxylysine <=> GDP + 5-Phosphooxy-L-lysine (R03378, EC 2.7.1.81). Catalysed by hydroxylysine kinase: 115006964, 115006965, hykk.2 (115007143).
* 5-Phosphooxy-L-lysine => L-2-Aminoadipate 6-semialdehyde. 5-Phosphooxy-L-lysine + H2O <=> L-2-Aminoadipate 6-semialdehyde + Ammonia + Orthophosphate (R10270, EC 4.2.3.134). Catalysed by 5-phosphonooxy-L-lysine phospho-lyase: phykpl (115014502).
* Protein lysine => Protein N6-methyl-L-lysine. Protein lysine + S-Adenosyl-L-methionine <=> Protein N6-methyl-L-lysine + S-Adenosyl-L-homocysteine (R03875, EC 2.1.1.354, 2.1.1.355, 2.1.1.356, 2.1.1.357, 2.1.1.359, 2.1.1.360, 2.1.1.361, 2.1.1.367, 2.1.1.370, 2.1.1.371, 2.1.1.60). Catalysed by [histone H3]-lysine9 N-methyltransferase (ecotropic virus integration site 1 protein): mecom (115017293); [histone H3]-lysine4 N-trimethyltransferase ASH1L: ash1l (115015423); [histone H3]-lysine4 N-trimethyltransferase MLL1: kmt2a (115018265); [histone H3]-lysine4 N-trimethyltransferase MLL2: kmt2d (115010606); [histone H3]-lysine4 N-trimethyltransferase MLL3: kmt2cb (115021962); [histone H3]-lysine4 N-trimethyltransferase MLL5: kmt2e (115028240); [histone H3]-lysine9 N-trimethyltransferase SUV39H: suv39h1 (115019085); [histone H3]-lysine9 N-trimethyltransferase EHMT: ehmt1a (115012933), ehmt2 (115015448), ehmt1b (115016519); [histone H3]-lysine4 N-trimethyltransferase SETD1: setd1a (115012067), setd1ba (115016385); [histone H3]-lysine36 N-trimethyltransferase: setd2 (115021807); [histone H3]-lysine36 N-dimethyltransferase NSD2: nsd2 (115027459); [histone H3]-lysine4 N-dimethyltransferase / [histone H3]-lysine27 N-dimethyltransferase: nsd3 (115013158); [histone H3]-lysine4/36 N-trimethyltransferase SMYD: smyd2a (115006320), smyd3 (115006477), smyd1b (115013876), smyd1a (115016455), smyd2b (115029001); [histone H3]-lysine79 N-trimethyltransferase: dot1l (115006711); [histone H4]-lysine20 N-methyltransferase SETD8: kmt5ab (115013499), kmt5aa (115016800); [histone H3]-lysine9 N-trimethyltransferase PRDM2: prdm2b (115008176), prdm2a (115010809); [histone H3]-lysine36 N-dimethyltransferase SETMAR: setmar (115008438); [histone H3]-lysine4 N-trimethyltransferase MLL4: kmt2ba (115016046), kmt2bb (115021110); [histone H3]-lysine36 N-dimethyltransferase NSD1: nsd1a (115014841), 115018694; [histone H3]-lysine27 N-trimethyltransferase EZH1: ezh1 (115012089); [histone H3]-lysine9 N-trimethyltransferase SETDB2: setdb2 (115005346); calmodulin-lysine N-methyltransferase: camkmt (115019830); [histone H4]-lysine20 N-methyltransferase PRDM6: prdm6 (115014170); [histone H3]-lysine4 N-trimethyltransferase PRDM7/9: prdm9 (115024249); [histone H3]-lysine9 N-methyltransferase: prdm16 (115010881).
* Protein N6-methyl-L-lysine => Protein N6,N6-dimethyl-L-lysine. S-Adenosyl-L-methionine + Protein N6-methyl-L-lysine <=> S-Adenosyl-L-homocysteine + Protein N6,N6-dimethyl-L-lysine (R04866, EC 2.1.1.354, 2.1.1.355, 2.1.1.356, 2.1.1.357, 2.1.1.359, 2.1.1.360, 2.1.1.362, 2.1.1.370, 2.1.1.371, 2.1.1.60). Catalysed by [histone H3]-lysine4 N-trimethyltransferase ASH1L: ash1l; [histone H3]-lysine4 N-trimethyltransferase MLL1: kmt2a; [histone H3]-lysine4 N-trimethyltransferase MLL2: kmt2d; [histone H3]-lysine4 N-trimethyltransferase MLL3: kmt2cb; [histone H3]-lysine4 N-trimethyltransferase MLL5: kmt2e; [histone H3]-lysine9 N-trimethyltransferase SUV39H: suv39h1; [histone H3]-lysine9 N-trimethyltransferase EHMT: ehmt1a, ehmt2, ehmt1b; [histone H3]-lysine4 N-trimethyltransferase SETD1: setd1a, setd1ba; [histone H3]-lysine36 N-trimethyltransferase: setd2; [histone H3]-lysine36 N-dimethyltransferase NSD2: nsd2; [histone H3]-lysine4 N-dimethyltransferase / [histone H3]-lysine27 N-dimethyltransferase: nsd3; [histone H3]-lysine4/36 N-trimethyltransferase SMYD: smyd2a, smyd3, smyd1b, smyd1a, smyd2b; [histone H3]-lysine79 N-trimethyltransferase: dot1l; [histone H4]-N-methyl-L-lysine20 N-methyltransferase: kmt5c (115012065), 115026499; [histone H3]-lysine9 N-trimethyltransferase PRDM2: prdm2b, prdm2a; [histone H3]-lysine36 N-dimethyltransferase SETMAR: setmar; [histone H3]-lysine4 N-trimethyltransferase MLL4: kmt2ba, kmt2bb; [histone H3]-lysine36 N-dimethyltransferase NSD1: nsd1a, 115018694; [histone H3]-lysine27 N-trimethyltransferase EZH1: ezh1; [histone H3]-lysine9 N-trimethyltransferase SETDB2: setdb2; calmodulin-lysine N-methyltransferase: camkmt; [histone H3]-lysine4 N-trimethyltransferase PRDM7/9: prdm9.
* Protein N6,N6-dimethyl-L-lysine => Protein N6,N6,N6-trimethyl-L-lysine. S-Adenosyl-L-methionine + Protein N6,N6-dimethyl-L-lysine <=> S-Adenosyl-L-homocysteine + Protein N6,N6,N6-trimethyl-L-lysine (R04867, EC 2.1.1.354, 2.1.1.355, 2.1.1.356, 2.1.1.359, 2.1.1.360, 2.1.1.366, 2.1.1.60). Catalysed by [histone H3]-lysine4 N-trimethyltransferase ASH1L: ash1l; [histone H3]-lysine4 N-trimethyltransferase MLL1: kmt2a; [histone H3]-lysine4 N-trimethyltransferase MLL2: kmt2d; [histone H3]-lysine4 N-trimethyltransferase MLL3: kmt2cb; [histone H3]-lysine4 N-trimethyltransferase MLL5: kmt2e; [histone H3]-lysine9 N-trimethyltransferase SUV39H: suv39h1; [histone H3]-lysine9 N-trimethyltransferase EHMT: ehmt1a, ehmt2, ehmt1b; [histone H3]-N6,N6-dimethyl-lysine9 N-methyltransferase: 115021722; [histone H3]-lysine4 N-trimethyltransferase SETD1: setd1a, setd1ba; [histone H3]-lysine36 N-trimethyltransferase: setd2; [histone H3]-lysine36 N-dimethyltransferase NSD2: nsd2; [histone H3]-lysine4 N-dimethyltransferase / [histone H3]-lysine27 N-dimethyltransferase: nsd3; [histone H3]-lysine4/36 N-trimethyltransferase SMYD: smyd2a, smyd3, smyd1b, smyd1a, smyd2b; [histone H3]-lysine79 N-trimethyltransferase: dot1l; [histone H3]-lysine9 N-trimethyltransferase PRDM2: prdm2b, prdm2a; [histone H3]-lysine4 N-trimethyltransferase MLL4: kmt2ba, kmt2bb; [histone H3]-lysine36 N-dimethyltransferase NSD1: nsd1a, 115018694; [histone H3]-lysine27 N-trimethyltransferase EZH1: ezh1; [histone H3]-lysine9 N-trimethyltransferase SETDB2: setdb2; calmodulin-lysine N-methyltransferase: camkmt; [histone H3]-lysine4 N-trimethyltransferase PRDM7/9: prdm9.
* N6,N6,N6-Trimethyl-L-lysine => (3S)-3-Hydroxy-N6,N6,N6-trimethyl-L-lysine. N6,N6,N6-Trimethyl-L-lysine + 2-Oxoglutarate + Oxygen <=> (3S)-3-Hydroxy-N6,N6,N6-trimethyl-L-lysine + Succinate + CO2 (R03451, EC 1.14.11.8). Catalysed by trimethyllysine dioxygenase: tmlhe (115019442).
* 4-Trimethylammoniobutanal => 4-Trimethylammoniobutanoate. 4-Trimethylammoniobutanal + NAD+ + H2O <=> 4-Trimethylammoniobutanoate + NADH + H+ (R03283, EC 1.2.1.3, 1.2.1.47). Catalysed by aldehyde dehydrogenase (NAD+): aldh16a1 (115011875), aldh3a2a (115017701), 115018178, aldh3a2b (115019306); aldehyde dehydrogenase family 9 member A1: aldh9a1a.1 (115006566), aldh9a1b (115022391); aldehyde dehydrogenase family 7 member A1: aldh7a1.

This pathway is Lysine degradation - Cottoperca gobio.
KEGG pathway cgob00310
Class: Metabolism > Amino acid metabolism

Modules complete in this genome
* Lysine degradation, lysine => saccharopine => acetoacetyl-CoA (M00032)
